Clusters of the STRING functional association network
Organism: Callithrix jacchus

Mixed, incl. Cadherin conserved site, and Desmosome: CDH17, SRBD1, CDH7, SLITRK5, FEZ2, F7GX64_CALJA, PKP1, HDGF, CTNNA1, CTNND1, CTNND2, ZNF451, DST, CD151, JUP, RRP15, LRIF1, EVPL, DCHS1, PKP4, CDH3, CDH1, FAT2, COL17A1, F7I9S9_CALJA, ARFGEF2, CDH5, CDH11, F6SLP0_CALJA, PKP2, KLRG1, A2ML1, PPL, PKP3, DSG1, DSP, TPBGL, ZNF512, CDH4, FAT4, PCDHB3, DSG3, ZNF362, PERP, CDH16, C1QL3, DSC1, ENSCJAP00000068455, PCDHB15, CDH2, DSG2, STC2, PLEC, ENSCJAP00000077198, PCDHB16, ARVCF, DCHS2, CDH13
Cadherin conserved site, and Desmosome: CDH17, CDH7, SLITRK5, PKP1, CTNNA1, CTNND1, DST, CD151, JUP, EVPL, DCHS1, PKP4, CDH3, CDH1, FAT2, COL17A1, ARFGEF2, CDH5, CDH11, F6SLP0_CALJA, PKP2, KLRG1, A2ML1, PPL, PKP3, DSG1, DSP, TPBGL, CDH4, FAT4, PCDHB3, DSG3, PERP, CDH16, C1QL3, DSC1, ENSCJAP00000068455, PCDHB15, CDH2, DSG2, STC2, PLEC, ENSCJAP00000077198, PCDHB16, ARVCF, DCHS2, CDH13
Desmosome, and Cadherin conserved site: CDH17, CDH7, PKP1, CTNNA1, CTNND1, DST, CD151, JUP, EVPL, DCHS1, PKP4, CDH3, CDH1, COL17A1, ARFGEF2, CDH5, CDH11, F6SLP0_CALJA, PKP2, KLRG1, A2ML1, PPL, PKP3, DSG1, DSP, CDH4, FAT4, PCDHB3, DSG3, PERP, CDH16, DSC1, ENSCJAP00000068455, PCDHB15, CDH2, DSG2, STC2, PLEC, PCDHB16, ARVCF, DCHS2, CDH13
Mixed, incl. Desmosome, and Cadherin: CDH17, CDH7, PKP1, CTNNA1, CTNND1, DST, CD151, JUP, EVPL, DCHS1, PKP4, CDH3, CDH1, COL17A1, ARFGEF2, CDH5, CDH11, PKP2, KLRG1, A2ML1, PPL, PKP3, DSG1, DSP, CDH4, FAT4, DSG3, PERP, CDH16, DSC1, CDH2, DSG2, STC2, PLEC, ARVCF, DCHS2, CDH13
Cadherin, and Plakophilin/Delta catenin: CDH17, CDH7, CTNNA1, CTNND1, JUP, PKP4, CDH3, CDH1, CDH5, CDH11, KLRG1, CDH4, CDH16, CDH2, ARVCF, CDH13
Catenin complex: CDH17, CTNNA1, CTNND1, JUP, PKP4, CDH1, CDH5, CDH11, CDH4, CDH2
Cellular response to indole-3-methanol, and Cell-cell adhesion mediated by cadherin: CTNNA1, CTNND1, JUP, CDH1, CDH5
Desmosome: PKP1, EVPL, PKP2, A2ML1, PPL, PKP3, DSG1, DSP, DSG3, PERP, DSC1, DSG2, PLEC
Plakin, and Desmosomal cadherin: EVPL, A2ML1, PPL, PKP3, DSG1, DSG3, PLEC
Cardiac muscle cell-cardiac muscle cell adhesion, and Desmosomal cadherin: PKP1, PKP2, DSP, PERP, DSC1, DSG2
Cadherin-like, and Cadherin, cytoplasmic C-terminal domain: F6SLP0_CALJA, PCDHB3, ENSCJAP00000068455, PCDHB15, PCDHB16
Mixed, incl. Photoreceptor cell morphogenesis, and Slitrk family: SLITRK5, FAT2, TPBGL, C1QL3, ENSCJAP00000077198
Mixed, incl. Rrp15p, and Negative regulation of histone H3-K9 acetylation: ZNF451, RRP15, LRIF1, ZNF512, ZNF362
Tight junction interactions, and Tight junction: PRKCZ, TNMD, CCN4, CRB1, F11R, PARD3B, CLDN22, CRB2, ANKRD33B, GPSM1, MPP7, JAM2, PARD3, CLDN16, MPP5, PARD6A, MARVELD2, OCLN, PATJ, CRB3, CLDN7, CLDN3, TJP1, LNX1, LNX2, CLDN4, CLDN12, CLDN9, PARD6G, CLDN34, GPSM2, TJP3, ENSCJAP00000053692, PRKCI, CLDN8, CLDN11, CLDN23, CLDN5, SLC16A12, ARL8B, AFDN, CLDN2, CLDN17, MYO15B, JAM3, FRMPD4, CLDN24, CLDN1, TUBA3C, NUMA1, CLDN6, CLDN20, ENSCJAP00000072738, CALCB, GJA1, PARD6B, LLGL2, TJP2, ESAM, GJD2
Tight junction, and Tight junction protein ZO: F11R, CLDN22, JAM2, CLDN16, MARVELD2, OCLN, CLDN7, CLDN3, TJP1, CLDN4, CLDN12, CLDN9, CLDN34, TJP3, CLDN8, CLDN11, CLDN23, CLDN5, AFDN, CLDN2, CLDN17, JAM3, CLDN24, CLDN1, TUBA3C, CLDN6, CLDN20, GJA1, TJP2, ESAM, GJD2
Tight junction: CLDN22, CLDN16, OCLN, CLDN7, CLDN3, CLDN4, CLDN9, CLDN34, TJP3, CLDN8, CLDN11, CLDN23, CLDN5, CLDN2, CLDN17, CLDN24, CLDN1, CLDN6, CLDN20, ESAM
Tight junction: CLDN16, OCLN, CLDN7, CLDN3, CLDN4, CLDN9, TJP3, CLDN8, CLDN11, CLDN23, CLDN5, CLDN2, CLDN1, CLDN6, ESAM
Calcium-independent cell-cell adhesion via plasma membrane cell-adhesion molecules: CLDN16, CLDN7, CLDN4, TJP3, CLDN23
Positive regulation of bicellular tight junction assembly, and ELL/occludin family: OCLN, CLDN3, CLDN5, CLDN1, ESAM
Mixed, incl. Establishment of endothelial intestinal barrier, and Hematopoietic stem cell migration to bone marrow: F11R, JAM2, MARVELD2, TJP1, AFDN, JAM3, TUBA3C, GJA1, TJP2, GJD2
Regulation of gap junction activity, and Tricellular tight junction: MARVELD2, TJP1, TUBA3C, GJA1, GJD2
Hematopoietic stem cell migration to bone marrow, and Memory T cell extravasation: F11R, JAM2, AFDN, JAM3, TJP2
Small-subunit processome, and Positive regulation of rRNA processing: KRR1, UTP20, UTP11, UTP14C, RTCA, IMP4, NOP58, NOC4L, WDR75, RRP9, WDR3, NOL10, EMG1, NGDN, PMEL, NOL6, WDR43, RRP7A, NAT10, UTP6, NOP14, TBL3, AATF, UTP4, FBLL1, DCAF13, WDR36, UTP15, GLMN, HEATR1, DNTTIP2, PDCD11, UTP18, FCF1, NOP56, H9KXP1_CALJA, MPHOSPH10, IMP3, UTP3, MCC, ENSCJAP00000062942, ENSCJAP00000068929, UTP14A, PWP2, ENSCJAP00000071974, ENSCJAP00000072065, RCL1, WDR46, FBL, SNU13
Mixed, incl. Tight junction interactions, and Lateral cell cortex: PRKCZ, TNMD, CCN4, CRB1, PARD3B, CRB2, ANKRD33B, GPSM1, MPP7, PARD3, MPP5, PARD6A, PATJ, CRB3, LNX1, LNX2, PARD6G, GPSM2, ENSCJAP00000053692, PRKCI, SLC16A12, ARL8B, MYO15B, FRMPD4, NUMA1, ENSCJAP00000072738, CALCB, PARD6B, LLGL2
Mixed, incl. Tight junction interactions, and Lateral cell cortex: PRKCZ, CRB1, PARD3B, CRB2, GPSM1, MPP7, PARD3, MPP5, PARD6A, PATJ, CRB3, LNX2, PARD6G, GPSM2, ENSCJAP00000053692, PRKCI, MYO15B, NUMA1, CALCB, PARD6B, LLGL2
PB1 domain, and Subapical complex: PRKCZ, CRB1, PARD3B, CRB2, PARD3, MPP5, PARD6A, PATJ, CRB3, PARD6G, ENSCJAP00000053692, PRKCI, PARD6B, LLGL2
PAR polarity complex, and Protein kinase C: PRKCZ, PARD3, PARD6A, PRKCI, PARD6B
Subapical complex, and L27-2: CRB1, CRB2, MPP5, PATJ, CRB3
Lateral cell cortex, and Regulation of asymmetric cell division: GPSM1, GPSM2, MYO15B, NUMA1, CALCB
Small-subunit processome, and Positive regulation of rRNA processing: KRR1, UTP20, UTP11, UTP14C, IMP4, NOP58, NOC4L, WDR75, RRP9, WDR3, NOL10, EMG1, NGDN, PMEL, NOL6, WDR43, RRP7A, NAT10, UTP6, NOP14, TBL3, AATF, UTP4, FBLL1, DCAF13, WDR36, UTP15, GLMN, HEATR1, DNTTIP2, PDCD11, UTP18, FCF1, NOP56, H9KXP1_CALJA, MPHOSPH10, IMP3, UTP3, ENSCJAP00000068929, UTP14A, PWP2, RCL1, WDR46, FBL, SNU13
Mixed, incl. Hippo signaling pathway - multiple species, and Response to amiloride: WWC1, TEAD2, WWP1, YAP1, SCNN1A, PLEKHA5, WWTR1, SGK1, AMOTL2, VGLL1, RASSF1, FRMD6, AMOT, AJUBA, LATS1, FAM181A, WTIP, MPDZ, NUMB, ZNRF1, NUMBL, TEAD3, ARRDC5, NDFIP1, ITCH, RASSF5, TEAD4, NF2, SCNN1B, ARHGAP17, LATS2, WWP2, SAV1, DTX2, MOB1A, STK3, STK4, ARRDC3, NEDD4L, NEDD4, NDFIP2, TEAD1, FRMD1, LIMD1, MOB1B, AMOTL1, ENSCJAP00000071459, F2RL1, SCNN1G, ENSCJAP00000073251, TPTE2, ENSCJAP00000074101, ENSCJAP00000075938, SCNN1D, VGLL4, ENSCJAP00000079021
Hippo signaling, and Ajuba-like: TEAD2, YAP1, WWTR1, AMOTL2, VGLL1, RASSF1, AMOT, AJUBA, LATS1, FAM181A, WTIP, MPDZ, TEAD3, RASSF5, TEAD4, NF2, ARHGAP17, LATS2, SAV1, MOB1A, STK3, STK4, TEAD1, LIMD1, MOB1B, AMOTL1, ENSCJAP00000071459, ENSCJAP00000074101, ENSCJAP00000075938, VGLL4
Signaling by Hippo, and Ajuba-like: WWTR1, AMOTL2, RASSF1, AMOT, AJUBA, LATS1, WTIP, MPDZ, RASSF5, NF2, ARHGAP17, LATS2, SAV1, MOB1A, STK3, STK4, LIMD1, MOB1B, AMOTL1
Hippo signaling pathway - multiple species: WWTR1, RASSF1, AJUBA, LATS1, WTIP, RASSF5, LATS2, SAV1, MOB1A, STK3, STK4, LIMD1, MOB1B
Hippo signaling: WWTR1, LATS1, LATS2, MOB1A, STK3, MOB1B
Small-subunit processome, and Positive regulation of rRNA processing: KRR1, UTP20, UTP11, UTP14C, IMP4, NOP58, NOC4L, WDR75, RRP9, WDR3, NOL10, EMG1, NGDN, NOL6, WDR43, RRP7A, NAT10, UTP6, NOP14, AATF, UTP4, FBLL1, DCAF13, WDR36, UTP15, HEATR1, DNTTIP2, PDCD11, UTP18, FCF1, NOP56, MPHOSPH10, IMP3, UTP3, UTP14A, PWP2, RCL1, WDR46, FBL, SNU13
Angiomotin, and L27-2: AMOTL2, AMOT, MPDZ, NF2, ARHGAP17, AMOTL1
RUNX3 regulates YAP1-mediated transcription, and TDU repeat: TEAD2, YAP1, VGLL1, FAM181A, TEAD3, TEAD4, TEAD1, ENSCJAP00000071459, ENSCJAP00000075938, VGLL4
TEAD-YAP complex, and Trophectodermal cell fate commitment: TEAD2, YAP1, TEAD4, TEAD1, VGLL4
Small-subunit processome, and Positive regulation of rRNA processing: KRR1, UTP20, UTP11, IMP4, NOC4L, WDR75, WDR3, NOL10, EMG1, NGDN, NOL6, WDR43, RRP7A, NAT10, UTP6, NOP14, AATF, UTP4, DCAF13, WDR36, UTP15, HEATR1, PDCD11, UTP18, FCF1, MPHOSPH10, IMP3, UTP3, UTP14A, PWP2, RCL1, WDR46
